Murein Recycling in Jannaschia helgolandensis DSM 14858
Subsystem of EMBL GEMs Jannaschia helgolandensis DSM 14858, a genome-scale metabolic model of Jannaschia helgolandensis DSM 14858. It holds 13 reactions and 15 genes.
The model file names no subsystems; reactions are grouped by the subsystem or pathway that their identifiers have in BiGG, VMH, KEGG or MetaCyc, so a group may be only a fragment of its pathway.

- D-Alanyl-D-alanine + H2O → 2 D-Alanine in the cytosol. D-alanine-D-alanine dipeptidase (EC 3.4.13.22), encoded by BMY38_RS05680 [WP_092760542_1].
- H2O + Two disacharide linked murein units, pentapeptide crosslinked tetrapeptide (A2pm->D-ala) (middle of chain) → Two linked disacharide pentapeptide and tetrapeptide murein units (uncrosslinked, middle of chain) in the periplasm. Murein D,D-endopeptidase (murein5px4p) (periplasm), encoded by mepA [WP_092759020_1] or dacB [WP_092759688_1].
- H2O + Three disacharide linked murein units (tetrapeptide crosslinked tetrapeptide (A2pm->D-ala) & tetrapeptide corsslinked tetrapeptide (A2pm->D-ala)) (middle of chain) → Three disacharide linked murein units (tetrapeptide crosslinked tetrapeptide (A2pm->D-ala), one uncrosslinked tetrapaptide) (middle of chain) in the periplasm. Murein D,D-endopeptidase (murein4px4px4p) (periplasm), encoded by mepA [WP_092759020_1] or dacB [WP_092759688_1].
- Three disacharide linked murein units (tetrapeptide crosslinked tetrapeptide (A2pm->D-ala), one uncrosslinked tetrapaptide) (middle of chain) → N-Acetyl-D-glucosamine(anhydrous)N-Acetylmuramyl-tetrapeptide + Two disacharide linked murein units, tetrapeptide corsslinked tetrapeptide (A2pm->D-ala) (middle of chain) in the periplasm. Murein lytic transglycosylase (murein4px4p4p) (periplasm), encoded by WP_092758627.1 or WP_092759490.1 or BMY38_RS05740 [WP_092760564_1] or BMY38_RS17215 [WP_092765187_1] or WP_092765198.1.
- N-Acetyl-D-glucosamine(anhydrous)N-Acetylmuramyl-tetrapeptide + H2O → L-alanine-D-glutamate-meso-2,6-diaminoheptanedioate-D-alanine + N-Acetyl-D-glucosamine(anhydrous)N-Acetylmuramic acid in the periplasm. N-Acetyl-D-glucosamine(anhydrous)N-Acetylmuramyl-tetrapeptide amidase (periplasm), encoded by BMY38_RS09855 [WP_092762343_1].
- L-alanine-D-glutamate-meso-2,6-diaminoheptanedioate-D-alanine + H2O → L-alanine-D-glutamate-meso-2,6-diaminoheptanedioate + D-Alanine in the periplasm. Tetrapeptide L,D-carboxypeptidase (periplasm), no gene assigned.
- H2O + Two disacharide linked murein units, tetrapeptide corsslinked tetrapeptide (A2pm->D-ala) (middle of chain) → Two linked disacharide tetrapeptide murein units (uncrosslinked, middle of chain) in the periplasm. Murein D,D-endopeptidase (murein4px4p) (periplasm), encoded by mepA [WP_092759020_1] or dacB [WP_092759688_1].
- Two linked disacharide tetrapeptide murein units (uncrosslinked, middle of chain) → 2 N-Acetyl-D-glucosamine(anhydrous)N-Acetylmuramyl-tetrapeptide in the periplasm. Murein lytic transglycosylase (murein4p4p) (periplasm), encoded by WP_092758627.1 or WP_092759490.1 or BMY38_RS05740 [WP_092760564_1] or BMY38_RS17215 [WP_092765187_1] or WP_092765198.1.
- H2O + Two disacharide linked murein units, tripeptide crosslinked tripeptide (A2pm->A2pm) (middle of chain) → Two linked disacharide tripeptide murein units (uncrosslinked, middle of chain) in the periplasm. Murein L,D-endopeptidase (murein3px3p) (periplasm), encoded by BMY38_RS00795 [WP_092758865_1] or BMY38_RS05760 [WP_092760572_1] or BMY38_RS07020 [WP_092761004_1] or BMY38_RS05115 [WP_092761223_1] or WP_092761257.1 or BMY38_RS09885 [WP_092762354_1].
- Two linked disacharide tripeptide murein units (uncrosslinked, middle of chain) → 2 N-Acetyl-D-glucosamine(anhydrous)N-Acetylmuramyl-tripeptide in the periplasm. Murein lytic transglycosylase (murein3p3p) (periplasm), encoded by WP_092758627.1 or WP_092759490.1 or BMY38_RS05740 [WP_092760564_1] or BMY38_RS17215 [WP_092765187_1] or WP_092765198.1.
- N-Acetyl-D-glucosamine(anhydrous)N-Acetylmuramyl-tripeptide + H2O → L-alanine-D-glutamate-meso-2,6-diaminoheptanedioate + N-Acetyl-D-glucosamine(anhydrous)N-Acetylmuramic acid in the periplasm. N-Acetyl-D-glucosamine(anhydrous)N-Acetylmuramyl-tripeptide amidase (periplasm), encoded by BMY38_RS09855 [WP_092762343_1].
- H2O + Two disacharide linked murein units, pentapeptide corsslinked tripeptide (A2pm->A2pm) (middle of chain) → Two linked disacharide pentapeptide and tripeptide murein units (uncrosslinked, middle of chain) in the periplasm. Murein L,D-endopeptidase (murein5px3p) (periplasm), encoded by BMY38_RS00795 [WP_092758865_1] or BMY38_RS05760 [WP_092760572_1] or BMY38_RS07020 [WP_092761004_1] or BMY38_RS05115 [WP_092761223_1] or WP_092761257.1 or BMY38_RS09885 [WP_092762354_1].
- Two linked disacharide tetrapeptide and tripeptide murein units (uncrosslinked, middle of chain) → N-Acetyl-D-glucosamine(anhydrous)N-Acetylmuramyl-tripeptide + N-Acetyl-D-glucosamine(anhydrous)N-Acetylmuramyl-tetrapeptide in the periplasm. Murein lytic transglycosylase (murein4p3p) (periplasm), encoded by WP_092758627.1 or WP_092759490.1 or BMY38_RS05740 [WP_092760564_1] or BMY38_RS17215 [WP_092765187_1] or WP_092765198.1.

Genes: BMY38_RS09855, BMY38_RS05680, mepA, dacB, BMY38_RS00795, BMY38_RS05760, BMY38_RS07020, BMY38_RS05115, WP_092761257.1, BMY38_RS09885, WP_092758627.1, WP_092759490.1, BMY38_RS05740, BMY38_RS17215, WP_092765198.1